One subsystem of AGORA2 Vibrio mimicus VM603, a genome-scale metabolic model of Vibrio mimicus VM603, version 2.01: 110 reactions and 17 genes.

- 2-Methylprop-2-enoyl-CoA + H2O → (S)-3-Hydroxyisobutyryl-CoA in the cytosol. 3-hydroxyacyl-CoA dehydratase (3-hydroxyisobutyryl-CoA) (EC 4.2.1.17), encoded by VMB_RS06570 or VMB_RS12205. MetaNetX MNXR32870.
- 2-methylcrotonoyl-CoA(4-) + H2O ⇌ (2S,3S)-3-hydroxy-2-methylbutanoyl-CoA(4-) in the cytosol. 2-Methylprop-2-enoyl-CoA (2-Methylbut-2-enoyl-CoA) (EC 4.2.1.17), encoded by VMB_RS06570 or VMB_RS12205. MetaNetX MNXR1873.
- (2S,3S)-3-hydroxy-2-methylbutanoyl-CoA(4-) + NAD+ ⇌ 2-methylacetoacetyl-CoA(4-) + H+ + NADH in the cytosol. 3-hydroxyacyl-CoA dehydrogenase (2-Methylacetoacetyl-CoA) (EC 1.1.1.35), encoded by ((VMB_RS06570 or VMB_RS12205) and unknown gene) or (VMB_RS12205 or VMB_RS06570). MetaNetX MNXR2909.
- ATP + CoA + tetradecanoate (n-C14:0) → AMP + Diphosphate + Tetradecanoyl-CoA (n-C14:0CoA) in the cytosol. Fatty-Acid- Coenzyme A Ligase (Tetradecanoate) (EC 6.2.1.3), encoded by VMB_RS10795 or VMB_RS05300 or VMB_RS16685 or VMB_RS17485 or WP_000360595.1 or WP_001079873.1 or WP_000182829.1 or WP_000200302.1.
- ATP + CoA + Hexadecanoate (n-C16:0) → AMP + Palmitoyl-CoA (n-C16:0CoA) + Diphosphate in the cytosol. C160 Fatty Acid Activation (EC 6.2.1.3), encoded by VMB_RS05300 or VMB_RS10795 or WP_000182829.1 or WP_000200302.1 or VMB_RS16685 or WP_001079873.1 or WP_000360595.1 or VMB_RS17485.
- ATP + CoA + Hexadecenoate (n-C16:1) ⇌ AMP + Hexadecenoyl-CoA (n-C16:1CoA) + Diphosphate in the cytosol. Fatty-Acid- Coenzyme A Ligase (Hexadecenoate), encoded by VMB_RS16685 or VMB_RS17485 or WP_001079873.1 or WP_000360595.1 or WP_000182829.1 or WP_000200302.1 or VMB_RS10795 or VMB_RS05300. MetaNetX MNXR99156.
- ATP + CoA + octadecanoate (n-C18:0) → AMP + Diphosphate + Stearoyl-CoA (n-C18:0CoA) in the cytosol. C180 Fatty Acid Activation (EC 6.2.1.3), encoded by VMB_RS05300 or VMB_RS10795 or WP_000200302.1 or WP_000182829.1 or WP_000360595.1 or WP_001079873.1 or VMB_RS17485 or VMB_RS16685.
- ATP + CoA + octadecenoate (n-C18:1) → AMP + Octadecenoyl-CoA (n-C18:1CoA) + Diphosphate in the cytosol. C181 Fatty Acid Activation (EC 6.2.1.3), encoded by WP_000200302.1 or WP_000182829.1 or VMB_RS17485 or WP_000360595.1 or WP_001079873.1 or VMB_RS16685 or VMB_RS10795 or VMB_RS05300.
- ATP + CoA + Fatty acid (Anteiso-C15:0) ⇌ fa4coa,Anteiso-C15:0 CoA Anteisopentadecanoyl-CoA + AMP + Diphosphate in the cytosol. fatty-acid--CoA ligase (ANTEISO15) (EC 6.2.1.3), encoded by WP_000200302.1 or WP_000182829.1 or VMB_RS17485 or WP_000360595.1 or WP_001079873.1 or VMB_RS16685 or VMB_RS10795 or VMB_RS05300. MetaNetX MNXR27602.
- ATP + CoA + Fatty acid (Anteiso-C17:0) ⇌ fa12coa,Anteiso-C17:0 CoA Anteisoheptadecanoyl-CoA + AMP + Diphosphate in the cytosol. fatty-acid--CoA ligase (ANTEISO17) (EC 6.2.1.3), encoded by VMB_RS16685 or VMB_RS17485 or WP_001079873.1 or WP_000360595.1 or WP_000182829.1 or WP_000200302.1 or VMB_RS10795 or VMB_RS05300. MetaNetX MNXR27605.
- ATP + CoA + Fatty acid (Iso-C14:0) ⇌ AMP + fa1coa,Iso-C14:0 CoA Isotetradecanoyl-CoA + Diphosphate in the cytosol. fatty-acid--CoA ligase (ISO14) (EC 6.2.1.3), encoded by VMB_RS05300 or VMB_RS10795 or WP_000182829.1 or WP_000200302.1 or VMB_RS16685 or WP_000360595.1 or WP_001079873.1 or VMB_RS17485. MetaNetX MNXR27601.
- ATP + CoA + Fatty acid (Iso-C15:0) ⇌ AMP + fa3coa,Iso-C15:0 CoA Isopentadecanoyl-CoA + Diphosphate in the cytosol. fatty-acid--CoA ligase (ISO15) (EC 6.2.1.3), encoded by VMB_RS05300 or VMB_RS10795 or WP_000182829.1 or WP_000200302.1 or VMB_RS16685 or WP_001079873.1 or WP_000360595.1 or VMB_RS17485. MetaNetX MNXR27603.
- ATP + CoA + Fatty acid (iso-C16:0) ⇌ AMP + fa6coa,Iso-C16:0 CoA Isohexadecanoyl-CoA + Diphosphate in the cytosol. fatty-acid--CoA ligase (ISO16) (EC 6.2.1.3), encoded by WP_000200302.1 or WP_000182829.1 or VMB_RS17485 or WP_001079873.1 or WP_000360595.1 or VMB_RS16685 or VMB_RS10795 or VMB_RS05300. MetaNetX MNXR27604.
- ATP + CoA + Fatty acid (Iso-C17:0) ⇌ AMP + fa11coa, Iso-C17:0 CoA Isoheptadecanoyl-CoA + Diphosphate in the cytosol. fatty-acid--CoA ligase (ISO17) (EC 6.2.1.3), encoded by WP_000200302.1 or WP_000182829.1 or WP_001079873.1 or WP_000360595.1 or VMB_RS17485 or VMB_RS16685 or VMB_RS05300 or VMB_RS10795. MetaNetX MNXR27606.
- Acetoacetyl-CoA + H+ + NADH ⇌ (S)-3-hydroxybutanoyl-CoA(4-) + NAD+ in the cytosol. 3-hydroxyacyl-CoA dehydrogenase (acetoacetyl-CoA) (EC 1.1.1.35), encoded by ((VMB_RS12205 or VMB_RS06570) and unknown gene) or (VMB_RS12205 or VMB_RS06570). MetaNetX MNXR2899.
- (S)-3-hydroxybutanoyl-CoA(4-) ⇌ crotonoyl-CoA(4-) + H2O in the cytosol. 3-hydroxyacyl-CoA dehydratase (3-hydroxybutanoyl-CoA) (EC 4.2.1.17), encoded by VMB_RS06570 or VMB_RS12205. MetaNetX MNXR1863.
- 3-Oxohexanoyl-CoA + H+ + NADH ⇌ (S)-3-Hydroxyhexanoyl-CoA + NAD+ in the cytosol. 3-hydroxyacyl-CoA dehydrogenase (3-oxohexanoyl-CoA) (EC 1.1.1.35), encoded by (unknown gene and (VMB_RS06570 or VMB_RS12205)) or (VMB_RS06570 or VMB_RS12205). MetaNetX MNXR2901.
- 3-Oxooctanoyl-CoA + H+ + NADH ⇌ (S)-3-Hydroxyoctanoyl-CoA + NAD+ in the cytosol. 3-hydroxyacyl-CoA dehydrogenase (3-oxooctanoyl-CoA) (EC 1.1.1.35), encoded by ((VMB_RS12205 or VMB_RS06570) and unknown gene) or (VMB_RS06570 or VMB_RS12205). MetaNetX MNXR2902.
- (S)-3-Hydroxyoctanoyl-CoA ⇌ H2O + trans-Oct-2-enoyl-CoA in the cytosol. 3-hydroxyacyl-CoA dehydratase (3-hydroxyoctanoyl-CoA) (EC 4.2.1.17), encoded by VMB_RS12205 or VMB_RS06570. MetaNetX MNXR1867.
- H+ + NADH + trans-Oct-2-enoyl-CoA → NAD+ + Octanoyl-CoA (n-C8:0CoA) in the cytosol. acyl-CoA dehydrogenase (octanoyl-CoA), reversed (EC 1.3.8.7, 1.3.8.8), encoded by VMB_RS01465 or VMB_RS00970. MetaNetX MNXR415.
- 3-Oxodecanoyl-CoA + H+ + NADH ⇌ (S)-3-Hydroxydecanoyl-CoA + NAD+ in the cytosol. 3-hydroxyacyl-CoA dehydrogenase (3-oxodecanoyl-CoA) (EC 1.1.1.35), encoded by ((VMB_RS06570 or VMB_RS12205) and unknown gene) or (VMB_RS12205 or VMB_RS06570). MetaNetX MNXR2903.
- (S)-3-Hydroxydecanoyl-CoA ⇌ trans-Dec-2-enoyl-CoA + H2O in the cytosol. 3-hydroxyacyl-CoA dehydratase (3-hydroxydecanoyl-CoA) (EC 4.2.1.17), encoded by VMB_RS06570 or VMB_RS12205. MetaNetX MNXR1868.
- trans-Dec-2-enoyl-CoA + H+ + NADH → Decanoyl-CoA (n-C10:0CoA) + NAD+ in the cytosol. acyl-CoA dehydrogenase (decanoyl-CoA), reversed (EC 1.3.8.7, 1.3.8.8), encoded by VMB_RS00970 or VMB_RS01465. MetaNetX MNXR417.
- 3-Oxododecanoyl-CoA + H+ + NADH ⇌ (S)-3-Hydroxydodecanoyl-CoA + NAD+ in the cytosol. 3-hydroxyacyl-CoA dehydrogenase (3-oxododecanoyl-CoA) (EC 1.1.1.35), encoded by (unknown gene and (VMB_RS06570 or VMB_RS12205)) or (VMB_RS06570 or VMB_RS12205). MetaNetX MNXR2904.
- (S)-3-Hydroxydodecanoyl-CoA ⇌ trans-Dodec-2-enoyl-CoA + H2O in the cytosol. 3-hydroxyacyl-CoA dehydratase (3-hydroxydodecanoyl-CoA) (EC 4.2.1.17), encoded by VMB_RS06570 or VMB_RS12205. MetaNetX MNXR1869.
- trans-Dodec-2-enoyl-CoA + H+ + NADH → Dodecanoyl-CoA (n-C12:0CoA) + NAD+ in the cytosol. acyl-CoA dehydrogenase (dodecanoyl-CoA), reversed (EC 1.3.8.7, 1.3.8.8), encoded by VMB_RS01465 or VMB_RS00970. MetaNetX MNXR419.
- 3-Oxotetradecanoyl-CoA + H+ + NADH ⇌ (S)-3-Hydroxytetradecanoyl-CoA + NAD+ in the cytosol. 3-hydroxyacyl-CoA dehydrogenase (3-oxotetradecanoyl-CoA) (EC 1.1.1.35), encoded by ((VMB_RS06570 or VMB_RS12205) and unknown gene) or (VMB_RS12205 or VMB_RS06570). MetaNetX MNXR2905.
- (S)-3-Hydroxytetradecanoyl-CoA ⇌ H2O + trans-Tetradec-2-enoyl-CoA in the cytosol. 3-hydroxyacyl-CoA dehydratase (3-hydroxytetradecanoyl-CoA) (EC 4.2.1.17), encoded by VMB_RS06570 or VMB_RS12205. MetaNetX MNXR1870.
- H+ + NADH + trans-Tetradec-2-enoyl-CoA → NAD+ + Tetradecanoyl-CoA (n-C14:0CoA) in the cytosol. acyl-CoA dehydrogenase (tetradecanoyl-CoA), reversed (EC 1.3.8.7, 1.3.8.8), encoded by VMB_RS01465 or VMB_RS00970. MetaNetX MNXR421.
- 3-oxopalmitoyl-CoA(4-) + H+ + NADH ⇌ (S)-3-Hydroxyhexadecanoyl-CoA + NAD+ in the cytosol. 3-hydroxyacyl-CoA dehydrogenase (3-oxohexadecanoyl-CoA) (EC 1.1.1.35), encoded by ((VMB_RS12205 or VMB_RS06570) and unknown gene) or (VMB_RS06570 or VMB_RS12205). MetaNetX MNXR2906.
- (S)-3-Hydroxyhexadecanoyl-CoA ⇌ H2O + trans-Hexadec-2-enoyl-CoA in the cytosol. 3-hydroxyacyl-CoA dehydratase (3-hydroxyhexadecanoyl-CoA) (EC 4.2.1.17), encoded by VMB_RS12205 or VMB_RS06570. MetaNetX MNXR1871.
- H+ + trans-Hexadec-2-enoyl-CoA + NADH → NAD+ + Palmitoyl-CoA (n-C16:0CoA) in the cytosol. acyl-CoA dehydrogenase (hexadecanoyl-CoA), irreversible (EC 1.3.8.7, 1.3.8.8), encoded by VMB_RS01465 or VMB_RS00970. MetaNetX MNXR423.
- (3S)-3-Hydroxyadipyl-CoA + NAD+ → H+ + NADH + 3-Oxoadipyl-CoA in the cytosol. 3-hydroxyadipyl-CoA dehydrogenase (NADH) (EC 1.1.1.35), encoded by (unknown gene and (VMB_RS06570 or VMB_RS12205)) or (VMB_RS06570 or VMB_RS12205). MetaNetX MNXR60328.
- 10-methyl-3-hydroxy-dodecanoyl-ACP → 10-methyl-trans-dodec-2-enoyl-ACP + H2O in the cytosol. 10-methyl-3-hydroxy-dodecanoyl-ACP hydro-lyase (EC 4.2.1.59), no gene assigned. MetaNetX MNXR27647.
- 10-methyl-trans-dodec-2-enoyl-ACP + H+ + NADPH → 10-methyl-dodecanoyl-ACP + NADP+ in the cytosol. 10mtddec2eACP[c][e]:nad[c]P+ oxidoreductase (A-specific) (EC 1.3.1.10), no gene assigned. MetaNetX MNXR27648.
- 10-methyl-dodecanoyl-ACP + H+ + Malonyl-[acyl-carrier protein] → 12-methyl-3-oxo-tetra-decanoyl-ACP + acyl carrier protein + CO2 in the cytosol. 10-methyl-dodecanoyl-ACPmalonyl-[acyl-carrier-protein] C-acyltransferase (decarboxylating) (EC 2.3.1.41), encoded by VMB_RS10320 and (VMB_RS17125 or VMB_RS10300). MetaNetX MNXR47558.
- 12-methyl-3-oxo-tetra-decanoyl-ACP + H+ + NADPH ⇌ 12-methyl-3-hydroxy-tetra-decanoyl-ACP + NADP+ in the cytosol. 12-methyl-3-oxo-tetra-decanoyl-ACPNADP+ oxidoreductase (EC 1.1.1.100), encoded by VMB_RS10310. MetaNetX MNXR27650.
- 12-methyl-3-hydroxy-tetra-decanoyl-ACP → 12-methyl-trans-tetra-dec-2-enoyl-ACP + H2O in the cytosol. 12-methyl-3-hydroxy-tetra-decanoyl-ACP hydro-lyase (EC 4.2.1.59), no gene assigned. MetaNetX MNXR27651.
- 12-methyl-trans-tetra-dec-2-enoyl-ACP + H+ + NADH → 12-methyl-tetra-decanoyl-ACP + NAD+ in the cytosol. 12-methyl-trans-tetra-dec-2-enoyl-ACPNAD+ oxidoreductase (A-specific) (EC 1.3.1.9), no gene assigned. MetaNetX MNXR27711.
- 12-methyl-tetra-decanoyl-ACP + H+ + Malonyl-[acyl-carrier protein] → 14-methyl-3-oxo-hexa-decanoyl-ACP + acyl carrier protein + CO2 in the cytosol. 12-methyl-tetra-decanoyl-ACPmalonyl-[acyl-carrier-protein] C-acyltransferase (decarboxylating) (EC 2.3.1.41), encoded by (VMB_RS17125 or VMB_RS10300) and VMB_RS10320. MetaNetX MNXR47559.
- 14-methyl-3-oxo-hexa-decanoyl-ACP + H+ + NADPH ⇌ 14-methyl-3-hydroxy-hexa-decanoyl-ACP + NADP+ in the cytosol. 14-methyl-3-oxo-hexa-decanoyl-ACPNADP+ oxidoreductase (EC 1.1.1.100), encoded by VMB_RS10310. MetaNetX MNXR27654.
- 14-methyl-3-hydroxy-hexa-decanoyl-ACP → 14-methyl-trans-hexa-dec-2-enoyl-ACP + H2O in the cytosol. 14-methyl-3-hydroxy-hexa-decanoyl-ACP hydro-lyase (EC 4.2.1.59), no gene assigned. MetaNetX MNXR27655.
- 14-methyl-trans-hexa-dec-2-enoyl-ACP + H+ + NADPH → 14-methyl-hexa-decanoyl-ACP + NADP+ in the cytosol. 14mtpalm2eACP[c][e]:nad[c]P+ oxidoreductase (A-specific) (EC 1.3.1.10), no gene assigned. MetaNetX MNXR27656.
- acyl carrier protein + CO2 + H2O + Myristoyl-ACP (n-C14:0ACP) + 2 NADP+ → Dodecanoyl-ACP (n-C12:0ACP) + 3 H+ + Malonyl-[acyl-carrier protein] + 2 NADPH in the cytosol. Fatty-acyl-ACP synthase (n-C14:0ACP), reversed, no gene assigned. MetaNetX MNXR55397.
- Dodecanoyl-ACP (n-C12:0ACP) + H+ + Malonyl-[acyl-carrier protein] → 3-Oxotetradecanoyl-[acyl-carrier protein] + acyl carrier protein + CO2 in the cytosol. 3-oxoacyl-[acyl-carrier-protein] synthase (n-C14:0) (EC 2.3.1.41), encoded by (VMB_RS10320 and (VMB_RS10300 or VMB_RS17125)) or VMB_RS06760. MetaNetX MNXR81382.
- 3-Oxotetradecanoyl-[acyl-carrier protein] + H+ + NADPH ⇌ (R)-3-Hydroxytetradecanoyl-[acyl-carrier protein] + NADP+ in the cytosol. 3-oxoacyl-[acyl-carrier-protein] reductase (n-C14:0) (EC 1.1.1.100), encoded by VMB_RS10310. MetaNetX MNXR68185.
- H+ + Malonyl-[acyl-carrier protein] + Octanoyl-ACP (n-C8:0ACP) → 3-Oxodecanoyl-[acyl-carrier protein] + acyl carrier protein + CO2 in the cytosol. 3-oxoacyl-[acyl-carrier-protein] synthase (n-C10:0) (EC 2.3.1.41), encoded by (VMB_RS10320 and (VMB_RS10300 or VMB_RS17125)) or VMB_RS06760. MetaNetX MNXR81380.
- 3-Oxodecanoyl-[acyl-carrier protein] + H+ + NADPH ⇌ (R)-3-Hydroxydecanoyl-[acyl-carrier protein] + NADP+ in the cytosol. 3-oxoacyl-[acyl-carrier-protein] reductase (n-C10:0) (EC 1.1.1.100), encoded by VMB_RS10310. MetaNetX MNXR68183.
- 10-methyl-undecanoyl-ACP + H+ + Malonyl-[acyl-carrier protein] → 12-methyl-3-oxo-tridecanoyl-ACP + acyl carrier protein + CO2 in the cytosol. 10-methyl-undecanoyl-ACPmalonyl-[acyl-carrier-protein] C-acyltransferase (decarboxylating) (EC 2.3.1.41), encoded by (VMB_RS17125 or VMB_RS10300) and VMB_RS10320. MetaNetX MNXR47572.
- 12-methyl-3-oxo-tridecanoyl-ACP + H+ + NADPH ⇌ 12-methyl-3-hydroxy-tridecanoyl-ACP + NADP+ in the cytosol. 12-methyl-3-oxo-tridecanoyl-ACPNADP+ oxidoreductase (EC 1.1.1.100), encoded by VMB_RS10310. MetaNetX MNXR27700.
- 11-methyl-dodecanoyl-ACP + H+ + Malonyl-[acyl-carrier protein] → 13-methyl-3-oxo-tetra-decanoyl-ACP + acyl carrier protein + CO2 in the cytosol. 11-methyl-dodecanoyl-ACPmalonyl-[acyl-carrier-protein] C-acyltransferase (decarboxylating) (EC 2.3.1.41), encoded by (VMB_RS17125 or VMB_RS10300) and VMB_RS10320. MetaNetX MNXR47565.
- 13-methyl-3-oxo-tetra-decanoyl-ACP + H+ + NADPH ⇌ 13-methyl-3-hydroxy-tetra-decanoyl-ACP + NADP+ in the cytosol. 13-methyl-3-oxo-tetra-decanoyl-ACPNADP+ oxidoreductase (EC 1.1.1.100), encoded by VMB_RS10310. MetaNetX MNXR27675.
- 13-methyl-3-hydroxy-tetra-decanoyl-ACP → 13-methyl-trans-tetra-dec-2-enoyl-ACP + H2O in the cytosol. 13-methyl-3-hydroxy-tetra-decanoyl-ACP hydro-lyase (EC 4.2.1.59), no gene assigned. MetaNetX MNXR27676.
- 13-methyl-trans-tetra-dec-2-enoyl-ACP + H+ + NADH → 13-methyl-tetra-decanoyl-ACP + NAD+ in the cytosol. 13-methyl-trans-tetra-dec-2-enoyl-ACPNAD+ oxidoreductase (A-specific) (EC 1.3.1.9), no gene assigned. MetaNetX MNXR27717.
- 13-methyl-tetra-decanoyl-ACP + H+ + Malonyl-[acyl-carrier protein] → 15-methyl-3-oxo-hexa-decanoyl-ACP + acyl carrier protein + CO2 in the cytosol. 13-methyl-tetra-decanoyl-ACPmalonyl-[acyl-carrier-protein] C-acyltransferase (decarboxylating) (EC 2.3.1.41), encoded by (VMB_RS10300 or VMB_RS17125) and VMB_RS10320. MetaNetX MNXR47566.
- 15-methyl-3-oxo-hexa-decanoyl-ACP + H+ + NADPH ⇌ 15-methyl-3-hydroxy-hexa-decanoyl-ACP + NADP+ in the cytosol. 15-methyl-3-oxo-hexa-decanoyl-ACPNADP+ oxidoreductase (EC 1.1.1.100), encoded by VMB_RS10310. MetaNetX MNXR27679.
- 15-methyl-3-hydroxy-hexa-decanoyl-ACP → 15-methyl-trans-hexa-dec-2-enoyl-ACP + H2O in the cytosol. 15-methyl-3-hydroxy-hexa-decanoyl-ACP hydro-lyase (EC 4.2.1.59), no gene assigned. MetaNetX MNXR27680.
- 15-methyl-trans-hexa-dec-2-enoyl-ACP + H+ + NADPH → 15-methyl-hexa-decanoyl-ACP + NADP+ in the cytosol. 15mtpalm2eACP[c][e]:nad[c]P+ oxidoreductase (A-specific) (EC 1.3.1.10), no gene assigned. MetaNetX MNXR27681.
- Decanoyl-ACP (n-C10:0ACP) + H+ + Malonyl-[acyl-carrier protein] → 3-Oxododecanoyl-[acyl-carrier protein] + acyl carrier protein + CO2 in the cytosol. 3-oxoacyl-[acyl-carrier-protein] synthase (n-C12:0) (EC 2.3.1.41), encoded by (VMB_RS10320 and (VMB_RS17125 or VMB_RS10300)) or VMB_RS06760. MetaNetX MNXR81381.
- 3-Oxododecanoyl-[acyl-carrier protein] + H+ + NADPH ⇌ (R)-3-Hydroxydodecanoyl-[acyl-carrier protein] + NADP+ in the cytosol. 3-oxoacyl-[acyl-carrier-protein] reductase (n-C12:0) (EC 1.1.1.100), encoded by VMB_RS10310. MetaNetX MNXR68184.
- 12-methyl-tridecanoyl-ACP + H+ + Malonyl-[acyl-carrier protein] → 14-methyl-3-oxo-pentadecanoyl-ACP + acyl carrier protein + CO2 in the cytosol. 12-methyl-tridecanoyl-ACPmalonyl-[acyl-carrier-protein] C-acyltransferase (decarboxylating) (EC 2.3.1.41), encoded by VMB_RS10320 and (VMB_RS17125 or VMB_RS10300). MetaNetX MNXR47573.
- 14-methyl-3-oxo-pentadecanoyl-ACP + H+ + NADPH ⇌ 14-methyl-3-hydroxy-pentadecanoyl-ACP + NADP+ in the cytosol. 14-methyl-3-oxo-pentadecanoyl-ACPNADP+ oxidoreductase (EC 1.1.1.100), encoded by VMB_RS10310. MetaNetX MNXR27704.
- H+ + Malonyl-[acyl-carrier protein] + Myristoyl-ACP (n-C14:0ACP) → 3-Oxohexadecanoyl-[acyl-carrier protein] + acyl carrier protein + CO2 in the cytosol. 3-oxoacyl-[acyl-carrier-protein] synthase (n-C16:0) (EC 2.3.1.41), encoded by ((VMB_RS10300 or VMB_RS17125) and VMB_RS10320) or VMB_RS06760. MetaNetX MNXR81383.
- 3-Oxohexadecanoyl-[acyl-carrier protein] + H+ + NADPH ⇌ R-3-hydroxypalmitoyl-[acyl-carrier protein] + NADP+ in the cytosol. 3-oxoacyl-[acyl-carrier-protein] reductase (n-C16:0) (EC 1.1.1.100), encoded by VMB_RS10310. MetaNetX MNXR68186.
- H+ + Malonyl-[acyl-carrier protein] + Palmitoyl-ACP (n-C16:0ACP) → 3-Oxooctadecanoyl-[acyl-carrier protein] + acyl carrier protein + CO2 in the cytosol. 3-oxoacyl-[acyl-carrier-protein] synthase (n-C18:0) (EC 2.3.1.41), encoded by (VMB_RS10300 or VMB_RS17125) and VMB_RS10320. MetaNetX MNXR79893.
- 3-Oxooctadecanoyl-[acyl-carrier protein] + H+ + NADPH ⇌ (R)-3-Hydroxyoctadecanoyl-[acyl-carrier protein] + NADP+ in the cytosol. 3-oxoacyl-[acyl-carrier-protein] reductase (n-C18:0) (EC 1.1.1.100), encoded by VMB_RS10310. MetaNetX MNXR27735.
- 2-methylpropionyl-ACP,isobutyryl-ACP + H+ + Malonyl-[acyl-carrier protein] → 4-methyl-3-oxo-pentanoyl-ACP + acyl carrier protein + CO2 in the cytosol. 2-methylpropionyl-ACPmalonyl-[acyl-carrier-protein] C-acyltransferase (decarboxylating) (EC 2.3.1.41), encoded by (VMB_RS10300 or VMB_RS17125) and VMB_RS10320. MetaNetX MNXR47568.
- 4-methyl-3-oxo-pentanoyl-ACP + H+ + NADPH ⇌ 4-methyl-3-hydroxy-pentanoyl-ACP + NADP+ in the cytosol. 4-methyl-3-oxo-pentanoyl-ACPNADP+ oxidoreductase (EC 1.1.1.100), encoded by VMB_RS10310. MetaNetX MNXR27684.
- 3-methylbutanoyl-ACP,isovaleryl-ACP + H+ + Malonyl-[acyl-carrier protein] → 5-methyl-3-oxo-hexanoyl-ACP + acyl carrier protein + CO2 in the cytosol. 3-methylbutanoyl-ACPmalonyl-[acyl-carrier-protein] C-acyltransferase (decarboxylating) (EC 2.3.1.41), encoded by VMB_RS10320 and (VMB_RS10300 or VMB_RS17125). MetaNetX MNXR47561.
- 5-methyl-3-oxo-hexanoyl-ACP + H+ + NADPH ⇌ 5-methyl-3-hydroxy-hexanoyl-ACP + NADP+ in the cytosol. 5-methyl-3-oxo-hexanoyl-ACPNADP+ oxidoreductase (EC 1.1.1.100), encoded by VMB_RS10310. MetaNetX MNXR27659.
- 5-methyl-3-hydroxy-hexanoyl-ACP → 5-methyl-trans-hex-2-enoyl-ACP + H2O in the cytosol. 5-methyl-3-hydroxy-hexanoyl-ACP hydro-lyase (EC 4.2.1.59), no gene assigned. MetaNetX MNXR27660.
- 5-methyl-trans-hex-2-enoyl-ACP + H+ + NADPH → 5-methyl-hexanoyl-ACP + NADP+ in the cytosol. 5mthex2eACP[c][e]:nad[c]P+ oxidoreductase (A-specific) (EC 1.3.1.10), no gene assigned. MetaNetX MNXR27661.
- 5-methyl-hexanoyl-ACP + H+ + Malonyl-[acyl-carrier protein] → 7-methyl-3-oxo-octanoyl-ACP + acyl carrier protein + CO2 in the cytosol. 5-methyl-hexanoyl-ACPmalonyl-[acyl-carrier-protein] C-acyltransferase (decarboxylating) (EC 2.3.1.41), encoded by VMB_RS10320 and (VMB_RS10300 or VMB_RS17125). MetaNetX MNXR47562.
- 7-methyl-3-oxo-octanoyl-ACP + H+ + NADPH ⇌ 7-methyl-3-hydroxy-octanoyl-ACP + NADP+ in the cytosol. 7-methyl-3-oxo-octanoyl-ACPNADP+ oxidoreductase (EC 1.1.1.100), encoded by VMB_RS10310. MetaNetX MNXR27663.
- 7-methyl-3-hydroxy-octanoyl-ACP → 7-methyl-trans-oct-2-enoyl-ACP + H2O in the cytosol. 7-methyl-3-hydroxy-octanoyl-ACP hydro-lyase (EC 4.2.1.59), no gene assigned. MetaNetX MNXR27664.
- 7-methyl-trans-oct-2-enoyl-ACP + H+ + NADPH → 7-methyl-octanoyl-ACP + NADP+ in the cytosol. 7mtoct2eACP[c][e]:nad[c]P+ oxidoreductase (A-specific) (EC 1.3.1.10), no gene assigned. MetaNetX MNXR27665.
- 7-methyl-octanoyl-ACP + H+ + Malonyl-[acyl-carrier protein] → 9-methyl-3-oxo-decanoyl-ACP + acyl carrier protein + CO2 in the cytosol. 7-methyl-octanoyl-ACPmalonyl-[acyl-carrier-protein] C-acyltransferase (decarboxylating) (EC 2.3.1.41), encoded by (VMB_RS17125 or VMB_RS10300) and VMB_RS10320. MetaNetX MNXR47563.
- 9-methyl-3-oxo-decanoyl-ACP + H+ + NADPH ⇌ 9-methyl-3-hydroxy-decanoyl-ACP + NADP+ in the cytosol. 9-methyl-3-oxo-decanoyl-ACPNADP+ oxidoreductase (EC 1.1.1.100), encoded by VMB_RS10310. MetaNetX MNXR27667.
- 9-methyl-3-hydroxy-decanoyl-ACP → 9-methyl-trans-dec-2-enoyl-ACP + H2O in the cytosol. 9-methyl-3-hydroxy-decanoyl-ACP hydro-lyase (EC 4.2.1.59), no gene assigned. MetaNetX MNXR27668.
- 9-methyl-trans-dec-2-enoyl-ACP + H+ + NADH → 9-methyl-decanoyl-ACP + NAD+ in the cytosol. 9-methyl-trans-dec-2-enoyl-ACPNAD+ oxidoreductase (A-specific) (EC 1.3.1.9), no gene assigned. MetaNetX MNXR27715.
- 9-methyl-decanoyl-ACP + H+ + Malonyl-[acyl-carrier protein] → 11-methyl-3-oxo-dodecanoyl-ACP + acyl carrier protein + CO2 in the cytosol. 9-methyl-decanoyl-ACPmalonyl-[acyl-carrier-protein] C-acyltransferase (decarboxylating) (EC 2.3.1.41), encoded by (VMB_RS17125 or VMB_RS10300) and VMB_RS10320. MetaNetX MNXR47564.
- 11-methyl-3-oxo-dodecanoyl-ACP + H+ + NADPH ⇌ 11-methyl-3-hydroxy-dodecanoyl-ACP + NADP+ in the cytosol. 11-methyl-3-oxo-dodecanoyl-ACPNADP+ oxidoreductase (EC 1.1.1.100), encoded by VMB_RS10310. MetaNetX MNXR27671.
- 11-methyl-3-hydroxy-dodecanoyl-ACP → 11-methyl-trans-dodec-2-enoyl-ACP + H2O in the cytosol. 11-methyl-3-hydroxy-dodecanoyl-ACP hydro-lyase (EC 4.2.1.59), no gene assigned. MetaNetX MNXR27672.
- 11-methyl-trans-dodec-2-enoyl-ACP + H+ + NADH → 11-methyl-dodecanoyl-ACP + NAD+ in the cytosol. 11-methyl-trans-dodec-2-enoyl-ACPNAD+ oxidoreductase (A-specific) (EC 1.3.1.9), no gene assigned. MetaNetX MNXR27716.
- 2-methylbutanoyl-ACP,2-methylbutyryl-ACP + H+ + Malonyl-[acyl-carrier protein] → 4-methyl-3-oxo-hexanoyl-ACP + acyl carrier protein + CO2 in the cytosol. 4-methyl-3-oxo-hexanoyl-ACPmalonyl-[acyl-carrier-protein] C-acyltransferase (decarboxylating) (EC 2.3.1.41), encoded by (VMB_RS10300 or VMB_RS17125) and VMB_RS10320. MetaNetX MNXR47554.
- 4-methyl-3-oxo-hexanoyl-ACP + H+ + NADPH ⇌ 4-methyl-3-hydroxy-hexanoyl-ACP + NADP+ in the cytosol. 4-methyl-3-oxo-hexanoyl-ACPNADP+ oxidoreductase (EC 1.1.1.100), encoded by VMB_RS10310. MetaNetX MNXR27634.
- 4-methyl-3-hydroxy-hexanoyl-ACP → 4-methyl-trans-hex-2-enoyl-ACP + H2O in the cytosol. 4-methyl-3-hydroxy-hexanoyl-ACP hydro-lyase (EC 4.2.1.59), no gene assigned. MetaNetX MNXR27635.
- 4-methyl-trans-hex-2-enoyl-ACP + H+ + NADPH → 4-methyl-hexanoyl-ACP + NADP+ in the cytosol. 4mthex2eACP[c][e]:nad[c]P+ oxidoreductase (A-specific) (EC 1.3.1.10), no gene assigned. MetaNetX MNXR27636.
- 4-methyl-hexanoyl-ACP + H+ + Malonyl-[acyl-carrier protein] → 6-methyl-3-oxo-octanoyl-ACP + acyl carrier protein + CO2 in the cytosol. 4-methyl-hexanoyl-ACPmalonyl-[acyl-carrier-protein] C-acyltransferase (decarboxylating) (EC 2.3.1.41), encoded by VMB_RS10320 and (VMB_RS10300 or VMB_RS17125). MetaNetX MNXR47555.
- 6-methyl-3-oxo-octanoyl-ACP + H+ + NADPH ⇌ 6-methyl-3-hydroxy-octanoyl-ACP + NADP+ in the cytosol. 6-methyl-3-oxo-octanoyl-ACPNADP+ oxidoreductase (EC 1.1.1.100), encoded by VMB_RS10310. MetaNetX MNXR27638.
- 6-methyl-3-hydroxy-octanoyl-ACP → 6-methyl-trans-oct-2-enoyl-ACP + H2O in the cytosol. 6-methyl-3-hydroxy-octanoyl-ACP hydro-lyase (EC 4.2.1.59), no gene assigned. MetaNetX MNXR27639.
- 6-methyl-trans-oct-2-enoyl-ACP + H+ + NADH → 6-methyl-octanoyl-ACP + NAD+ in the cytosol. 6-methyl-trans-oct-2-enoyl-ACPNAD+ oxidoreductase (A-specific) (EC 1.3.1.9), no gene assigned. MetaNetX MNXR27708.
- 6-methyl-octanoyl-ACP + H+ + Malonyl-[acyl-carrier protein] → 8-methyl-3-oxo-decanoyl-ACP + acyl carrier protein + CO2 in the cytosol. 6-methyl-octanoyl-ACPmalonyl-[acyl-carrier-protein] C-acyltransferase (decarboxylating) (EC 2.3.1.41), encoded by (VMB_RS10300 or VMB_RS17125) and VMB_RS10320. MetaNetX MNXR47556.
- 8-methyl-3-oxo-decanoyl-ACP + H+ + NADPH ⇌ 8-methyl-3-hydroxy-decanoyl-ACP + NADP+ in the cytosol. 8-methyl-3-oxo-decanoyl-ACPNADP+ oxidoreductase (EC 1.1.1.100), encoded by VMB_RS10310. MetaNetX MNXR27642.
- 8-methyl-3-hydroxy-decanoyl-ACP → 8-methyl-trans-dec-2-enoyl-ACP + H2O in the cytosol. 8-methyl-3-hydroxy-decanoyl-ACP hydro-lyase (EC 4.2.1.59), no gene assigned. MetaNetX MNXR27643.
- 8-methyl-trans-dec-2-enoyl-ACP + H+ + NADH → 8-methyl-decanoyl-ACP + NAD+ in the cytosol. 8-methyl-trans-dec-2-enoyl-ACPNAD+ oxidoreductase (A-specific) (EC 1.3.1.9), no gene assigned. MetaNetX MNXR27709.
- 8-methyl-decanoyl-ACP + H+ + Malonyl-[acyl-carrier protein] → 10-methyl-3-oxo-dodecanoyl-ACP + acyl carrier protein + CO2 in the cytosol. 8-methyl-decanoyl-ACPmalonyl-[acyl-carrier-protein] C-acyltransferase (decarboxylating) (EC 2.3.1.41), encoded by VMB_RS10320 and (VMB_RS10300 or VMB_RS17125). MetaNetX MNXR47557.
- 10-methyl-3-oxo-dodecanoyl-ACP + H+ + NADPH ⇌ 10-methyl-3-hydroxy-dodecanoyl-ACP + NADP+ in the cytosol. 10-methyl-3-oxo-dodecanoyl-ACPNADP+ oxidoreductase (EC 1.1.1.100), encoded by VMB_RS10310. MetaNetX MNXR27646.
- 4-methyl-pentanoyl-ACP + H+ + Malonyl-[acyl-carrier protein] → 6-methyl-3-oxo-heptanoyl-ACP + acyl carrier protein + CO2 in the cytosol. 4-methyl-pentanoyl-ACPmalonyl-[acyl-carrier-protein] C-acyltransferase (decarboxylating) (EC 2.3.1.41), encoded by VMB_RS10320 and (VMB_RS17125 or VMB_RS10300). MetaNetX MNXR47569.
- 6-methyl-3-oxo-heptanoyl-ACP + H+ + NADPH ⇌ 6-methyl-3-hydroxy-heptanoyl-ACP + NADP+ in the cytosol. 6-methyl-3-oxo-heptanoyl-ACPNADP+ oxidoreductase (EC 1.1.1.100), encoded by VMB_RS10310. MetaNetX MNXR27688.
- Butyryl-ACP (n-C4:0ACP) + H+ + Malonyl-[acyl-carrier protein] → 3-Oxohexanoyl-[acyl-carrier protein] + acyl carrier protein + CO2 in the cytosol. 3-oxoacyl-[acyl-carrier-protein] synthase (n-C6:0) (EC 2.3.1.41), encoded by (VMB_RS10320 and (VMB_RS17125 or VMB_RS10300)) or VMB_RS06760. MetaNetX MNXR81385.
- 3-Oxohexanoyl-[acyl-carrier protein] + H+ + NADPH ⇌ (R)-3-Hydroxyhexanoyl-[acyl-carrier protein] + NADP+ in the cytosol. 3-oxoacyl-[acyl-carrier-protein] reductase (n-C6:0) (EC 1.1.1.100), encoded by VMB_RS10310. MetaNetX MNXR68190.
- 6-methyl-heptanoyl-ACP + H+ + Malonyl-[acyl-carrier protein] → 8-methyl-3-oxo-nonanoyl-ACP + acyl carrier protein + CO2 in the cytosol. 6-methyl-heptanoyl-ACPmalonyl-[acyl-carrier-protein] C-acyltransferase (decarboxylating) (EC 2.3.1.41), encoded by (VMB_RS17125 or VMB_RS10300) and VMB_RS10320. MetaNetX MNXR47570.
- 8-methyl-3-oxo-nonanoyl-ACP + H+ + NADPH ⇌ 8-methyl-3-hydroxy-nonanoyl-ACP + NADP+ in the cytosol. 8-methyl-3-oxo-nonanoyl-ACPNADP+ oxidoreductase (EC 1.1.1.100), encoded by VMB_RS10310. MetaNetX MNXR27692.
- H+ + Hexanoyl-ACP (n-C6:0ACP) + Malonyl-[acyl-carrier protein] → 3-Oxooctanoyl-[acyl-carrier protein] + acyl carrier protein + CO2 in the cytosol. 3-oxoacyl-[acyl-carrier-protein] synthase (n-C8:0) (EC 2.3.1.41), encoded by ((VMB_RS17125 or VMB_RS10300) and VMB_RS10320) or VMB_RS06760. MetaNetX MNXR81386.
- 3-Oxooctanoyl-[acyl-carrier protein] + H+ + NADPH ⇌ (R)-3-Hydroxyoctanoyl-[acyl-carrier protein] + NADP+ in the cytosol. 3-oxoacyl-[acyl-carrier-protein] reductase (n-C8:0) (EC 1.1.1.100), encoded by VMB_RS10310. MetaNetX MNXR68191.
- 8-methyl-nonanoyl-ACP + H+ + Malonyl-[acyl-carrier protein] → 10-methyl-3-oxo-undecanoyl-ACP + acyl carrier protein + CO2 in the cytosol. 8-methyl-nonanoyl-ACPmalonyl-[acyl-carrier-protein] C-acyltransferase (decarboxylating) (EC 2.3.1.41), encoded by VMB_RS10320 and (VMB_RS10300 or VMB_RS17125). MetaNetX MNXR47571.
- 10-methyl-3-oxo-undecanoyl-ACP + H+ + NADPH ⇌ 10-methyl-3-hydroxy-undecanoyl-ACP + NADP+ in the cytosol. 10-methyl-3-oxo-undecanoyl-ACPNADP+ oxidoreductase (EC 1.1.1.100), encoded by VMB_RS10310. MetaNetX MNXR27696.
- Acetyl-ACP + H+ + Malonyl-[acyl-carrier protein] → acyl carrier protein + Acetoacetyl-ACP + CO2 in the cytosol. beta-ketoacyl-ACP synthase (EC 2.3.1.41), encoded by (VMB_RS10320 and (VMB_RS10300 or VMB_RS17125)) or VMB_RS06760. MetaNetX MNXR83172.
- Acetoacetyl-ACP + H+ + NADPH ⇌ (3R)-3-Hydroxyacyl-[acyl-carrier protein] + NADP+ in the cytosol. 3-oxoacyl-[acyl-carrier-protein] reductase (n-C4:0) (EC 1.1.1.100), encoded by VMB_RS10310. MetaNetX MNXR74285.

Subsystem: Fatty acid synthesis